Organism: Manihot esculenta
Source: MapMan bin assignment (MapMan store resource 540)

Genes assigned to this bin (2):
- manes.05g203400
- LOC110624307 (peroxisome biogenesis protein 5)

MapMan bin: Protein translocation > peroxisome > importomer translocation system > cargo-receptor system > component Pex5
Identifier: 23.4.1.1.1
Parent bin: Protein translocation > peroxisome > importomer translocation system > cargo-receptor system
